A KEGG organism pathway
Organism: Thalassomonas actiniarum (Prokaryotes > Bacteria > other Gammaproteobacteria > Thalassomonas)
Genes are placed on KEGG's reference pathway by orthology. The organism may not use every step.

[Reaction sequence 1]
Step 1: D-Erythrose 4-phosphate <=> 4-Phospho-D-erythronate. D-Erythrose 4-phosphate + NAD+ + H2O <=> 4-Phospho-D-erythronate + NADH + H+ (R01825, EC 1.2.1.72). Catalysed by D-erythrose 4-phosphate dehydrogenase: epd (SG35_007310).
Step 2: 4-Phospho-D-erythronate <=> 2-Oxo-3-hydroxy-4-phosphobutanoate. 4-Phospho-D-erythronate + NAD+ <=> 2-Oxo-3-hydroxy-4-phosphobutanoate + NADH + H+ (R04210, EC 1.1.1.290). Catalysed by erythronate-4-phosphate dehydrogenase: SG35_009610.
Step 3: 2-Oxo-3-hydroxy-4-phosphobutanoate <=> O-Phospho-4-hydroxy-L-threonine. O-Phospho-4-hydroxy-L-threonine + 2-Oxoglutarate <=> 2-Oxo-3-hydroxy-4-phosphobutanoate + L-Glutamate (R05085, EC 2.6.1.52). Catalysed by phosphoserine aminotransferase: serC (SG35_015870).
Step 4: O-Phospho-4-hydroxy-L-threonine => 2-Amino-3-oxo-4-phosphonooxybutyrate. O-Phospho-4-hydroxy-L-threonine + NAD+ <=> 2-Amino-3-oxo-4-phosphonooxybutyrate + NADH + H+ (R05681, EC 1.1.1.262). Catalysed by 4-hydroxythreonine-4-phosphate dehydrogenase: pdxA (SG35_002515).
Step 5: 2-Amino-3-oxo-4-phosphonooxybutyrate => 3-Amino-2-oxopropyl phosphate. 2-Amino-3-oxo-4-phosphonooxybutyrate <=> 3-Amino-2-oxopropyl phosphate + CO2 (R07406, EC 1.1.1.262). Catalysed by 4-hydroxythreonine-4-phosphate dehydrogenase: pdxA.
Step 6: 3-Amino-2-oxopropyl phosphate => Pyridoxine phosphate. 3-Amino-2-oxopropyl phosphate + 1-Deoxy-D-xylulose 5-phosphate <=> Pyridoxine phosphate + Orthophosphate + 2 H2O (R05838, EC 2.6.99.2). Catalysed by pyridoxine 5-phosphate synthase: pdxJ (SG35_005075).
Step 7: Pyridoxine phosphate => Pyridoxal phosphate. Pyridoxine phosphate + Oxygen <=> Hydrogen peroxide + Pyridoxal phosphate (R00278, EC 1.4.3.5). Catalysed by pyridoxamine 5'-phosphate oxidase: pdxH (SG35_004810).

[Further reactions]
  O-Phospho-4-hydroxy-L-threonine => 4-Hydroxy-L-threonine. O-Phospho-4-hydroxy-L-threonine + H2O <=> 4-Hydroxy-L-threonine + Orthophosphate (R05086, EC 4.2.3.1). Catalysed by threonine synthase: thrC (SG35_004265).
  Pyridoxine <=> Pyridoxal. Pyridoxine + Oxygen <=> Pyridoxal + Hydrogen peroxide (R01711, EC 1.4.3.5). Catalysed by pyridoxamine 5'-phosphate oxidase: pdxH.
  Pyridoxamine phosphate => Pyridoxal phosphate. Pyridoxamine phosphate + H2O + Oxygen <=> Pyridoxal phosphate + Ammonia + Hydrogen peroxide (R00277, EC 1.4.3.5). Catalysed by pyridoxamine 5'-phosphate oxidase: pdxH.
  Pyridoxamine <=> Pyridoxal. Pyridoxamine + H2O + Oxygen <=> Pyridoxal + Ammonia + Hydrogen peroxide (R01710, EC 1.4.3.5). Catalysed by pyridoxamine 5'-phosphate oxidase: pdxH.

The pathway described above: Vitamin B6 metabolism - Thalassomonas actiniarum
KEGG pathway tact00750
Class: Metabolism > Metabolism of cofactors and vitamins

[Modules complete in this genome]
  Pyridoxal phosphate biosynthesis, erythrose-4P => pyridoxal-P (M00124)
